Organism: Saccharomonospora viridis DSM 43017. Proteins placed by automatic annotation (unreviewed entries).

Sub-pathway: CoA from (R)-pantothenate
Step 1 of 5: pantothenate kinase (EC 2.7.1.33). Genes: coaX (Svir_35530, C7MQI2), coaA (Svir_01170, C7MS92)
  (R)-pantothenate + ATP = (R)-4'-phosphopantothenate + ADP + H(+) [RHEA:16373]
Step 3 of 5: phosphopantothenoylcysteine decarboxylase (EC 4.1.1.36); phosphopantothenate--cysteine ligase (CTP) (EC 6.3.2.5). Genes: coaBC (Svir_15640, C7MSK1)
  N-[(R)-4-phosphopantothenoyl]-L-cysteine + H(+) = (R)-4'-phosphopantetheine + CO2 [RHEA:16793]
  (R)-4'-phosphopantothenate + L-cysteine + CTP = N-[(R)-4-phosphopantothenoyl]-L-cysteine + CMP + diphosphate + H(+) [RHEA:19397]
Step 4 of 5: pantetheine-phosphate adenylyltransferase (EC 2.7.7.3). Genes: coaD (Svir_09450, C7MY54)
  (R)-4'-phosphopantetheine + ATP + H(+) = 3'-dephospho-CoA + diphosphate [RHEA:19801]
Step 5 of 5: dephospho-CoA kinase (EC 2.7.1.24). Genes: coaE (Svir_25920, C7N047)
  3'-dephospho-CoA + ATP = ADP + CoA + H(+) [RHEA:18245]

Pathway: coenzyme A biosynthesis (cofactor biosynthesis) in Saccharomonospora viridis DSM 43017.
